(R,R)-butane-2,3-diol biosynthesis in Corynebacterium provencense

Class: Polyol metabolism. Proteins placed by automatic annotation (unreviewed entries).

Sub-pathway: (R,R)-butane-2,3-diol from pyruvate
Step 2 of 3: acetolactate decarboxylase (EC 4.1.1.5). Genes: alsD (Csp1_24770, A0A2Z3YP49)
  (2S)-2-acetolactate + H(+) = (R)-acetoin + CO2 [RHEA:21580]
